# Nitrogen metabolism - Fusarium musae
KEGG pathway fmu00910
Organism: Fusarium musae (Eukaryotes > Fungi > Ascomycetes > Sordariomycetes)
The steps and any description are KEGG's general ones. This genome's genes are matched to them by orthology.
Class: Metabolism > Energy metabolism

The biological process of the nitrogen cycle is a complex interplay among different microorganisms catalyzing different reactions, where nitrogen is found in various oxidation states ranging from +5 in nitrate to -3 in ammonia. The core nitrogen cycle involves four reduction pathways and two oxidation pathways. Nitrogen fixation is the process of reducing atmospheric molecular nitrogen to ammonia, a biologically useful reduced form incorporated into amino acids and other vital compounds. The ability of fixing atmospheric nitrogen by the nitrogenase enzyme complex is present in restricted prokaryotes (diazotrophs). The other reduction pathways are assimilatory nitrate reduction and dissimilatory nitrate reduction both for conversion to ammonia, and denitrification. Denitrification is a respiration in which nitrate or nitrite is reduced as a terminal electron acceptor under low oxygen or anoxic conditions, producing gaseous nitrogen compounds (N2, NO and N2O) to the atmosphere. The two oxidation pathways are nitrification and anaerobic ammonium oxidation (anammox). Nitrification is the oxidation of ammonia (NH3) with oxygen into nitrite followed by the oxidation of nitrite into nitrate. The first step is performed by ammonia-oxidizing microorganisms (e.g., Nitrosomonas and Nitrosococcus) and the second step by nitrite-oxidizing microorganisms (e.g., Nitrobacter). Anammox is a biochemical process of oxidizing ammonium (NH4+) into dinitrogen gas (N2) using nitrite as an electron acceptor. It occurs in the anammoxosome, a membrane bound compartment inside the cytoplasm, of anammox bacteria (e.g., Planctomycetes).

## Assimilatory nitrate reduction, nitrate => ammonia (module M00531, complete in this genome)
1. Nitrate => Nitrite. Nitrite + NAD+ + H2O <=> Nitrate + NADH + H+ (R00794, EC 1.7.1.1, 1.7.1.2). Catalysed by nitrate reductase (NAD(P)H): J7337_007215, J7337_010693. Alternatively: Nitrite + NADP+ + H2O <=> Nitrate + NADPH + H+ (R00796, EC 1.7.1.2, 1.7.1.3). Catalysed by nitrate reductase (NAD(P)H): J7337_007215, J7337_010693.
2. Nitrite => Ammonia. Ammonia + 3 NAD+ + 2 H2O <=> Nitrite + 3 NADH + 3 H+ (R00787, EC 1.7.1.4). Catalysed by nitrite reductase (NAD(P)H): J7337_008414. Alternatively: Ammonia + 3 NADP+ + 2 H2O <=> Nitrite + 3 NADPH + 3 H+ (R00789, EC 1.7.1.4). Catalysed by nitrite reductase (NAD(P)H): J7337_008414.

## Further reactions
* Ammonia => L-Glutamine. ATP + L-Glutamate + Ammonia <=> ADP + Orthophosphate + L-Glutamine (R00253, EC 6.3.1.2). Catalysed by glutamine synthetase: J7337_001754, GLN1 (J7337_005858).
* L-Glutamate <=> Ammonia. L-Glutamate + NAD+ + H2O <=> 2-Oxoglutarate + Ammonia + NADH + H+ (R00243, EC 1.4.1.2). Catalysed by glutamate dehydrogenase: GDH1 (J7337_011576).
* L-Glutamate <=> Ammonia. L-Glutamate + NADP+ + H2O <=> 2-Oxoglutarate + Ammonia + NADPH + H+ (R00248, EC 1.4.1.4). Catalysed by glutamate dehydrogenase (NADP+): GDH2 (J7337_002958).
* L-Glutamine => L-Glutamate. 2 L-Glutamate + NAD+ <=> L-Glutamine + 2-Oxoglutarate + NADH + H+ (R00093, EC 1.4.1.14). Catalysed by glutamate synthase (NADH): GLT1 (J7337_000450).
* CO2 => HCO3-. HCO3- + H+ <=> CO2 + H2O (R10092, EC 4.2.1.1). Catalysed by carbonic anhydrase: J7337_006081, J7337_007928, J7337_012009, J7337_013465; carbonic anhydrase: J7337_001890.
* HCO3- + Cyanate => Carbamate. Cyanate + H+ + HCO3- <=> CO2 + Carbamate (R03546, EC 4.2.1.104). Catalysed by cyanate lyase: CYN1_1 (J7337_003144), CYN1_2 (J7337_013954).
* Nitric oxide => Nitrous oxide. 2 Nitric oxide + NADH + H+ <=> Nitrous oxide + NAD+ + H2O (R02492, EC 1.7.1.14). Catalysed by fungal nitric oxide reductase: J7337_013364.
* Nitric oxide => Nitrous oxide. 2 Nitric oxide + NADPH + H+ <=> Nitrous oxide + NADP+ + H2O (R09446, EC 1.7.1.14). Catalysed by fungal nitric oxide reductase: J7337_013364.
* Nitric oxide => Nitrous oxide. Nitric oxide + Azide <=> Nitrous oxide + Nitrogen (R09808, EC 1.7.1.14). Catalysed by fungal nitric oxide reductase: J7337_013364.
* Nitric oxide => Nitrous oxide. Nitric oxide + Ammonia <=> Nitrous oxide + H2O (R09809, EC 1.7.1.14). Catalysed by fungal nitric oxide reductase: J7337_013364.
* 2-Nitropropane => Nitrite. Ethylnitronate + Oxygen + Reduced FMN <=> Acetaldehyde + Nitrite + FMN + H2O (R00025, EC 1.13.12.16). Catalysed by nitronate monooxygenase: J7337_005405, J7337_005624.
* Formamide => Ammonia + Formate. Formamide + H2O <=> Formate + Ammonia (R00524, EC 3.5.1.49). Catalysed by formamidase: J7337_009222.
* Nitrile => Ammonia. Nitrile + 2 H2O <=> Carboxylate + Ammonia (R00540, EC 3.5.5.1). Catalysed by nitrilase: J7337_000192, J7337_001876, J7337_007356, J7337_007407, J7337_007435, J7337_008116, J7337_008159, NIT2 (J7337_009271), J7337_010993.
* Nitroalkane => Nitrite. Nitroalkane + H2O + Oxygen <=> Aldehyde + Nitrite + Hydrogen peroxide (R10388, EC 1.7.3.1). Catalysed by nitroalkane oxidase: J7337_004795.
* Nitroalkane => Nitrite. Nitroalkane + H2O + Oxygen <=> Ketone + Nitrite + Hydrogen peroxide (R10389, EC 1.7.3.1). Catalysed by nitroalkane oxidase: J7337_004795.

## Other genes on the map
* J7337_001119: hypothetical protein [K02575]

## Modules complete in this genome
* Assimilatory nitrate reduction, nitrate => ammonia (M00531)
